# Nitrotoluene degradation - Ruegeria pomeroyi
KEGG pathway sil00633
Organism: Ruegeria pomeroyi (Prokaryotes > Bacteria > Alphaproteobacteria > Ruegeria)
Genes are placed on KEGG's reference pathway by orthology. The organism may not use every step.
Class: Metabolism > Xenobiotics biodegradation and metabolism

Reactions
* Trinitrotoluene => 4-Hydroxylamino-2,6-dinitrotoluene. Trinitrotoluene + 2 NADPH + 2 H+ <=> 4-Hydroxylamino-2,6-dinitrotoluene + 2 NADP+ + H2O (R08014, EC 1.-.-.-). Catalysed by N-ethylmaleimide reductase: SPO2615.
* Trinitrotoluene => 4-Hydroxylamino-2,6-dinitrotoluene. Trinitrotoluene + 2 NADH + 2 H+ <=> 4-Hydroxylamino-2,6-dinitrotoluene + 2 NAD+ + H2O (R08017, EC 1.-.-.-). Catalysed by N-ethylmaleimide reductase: SPO2615.
* Trinitrotoluene => 2-Hydroxylamino-4,6-dinitrotoluene. Trinitrotoluene + 2 NADH + 2 H+ <=> 2-Hydroxylamino-4,6-dinitrotoluene + 2 NAD+ + H2O (R08042, EC 1.-.-.-). Catalysed by N-ethylmaleimide reductase: SPO2615.

Compounds on the reference map, across all species
4-Cresol; (S)-Methylmalonate semialdehyde; 2,4-Dinitrotoluene; 2,4-Diaminotoluene; Trinitrotoluene; 4-Hydroxylamino-2,6-dinitrotoluene; 2-Hydroxylamino-4,6-dinitrotoluene; 4-Amino-2,6-dinitrotoluene; 2-Amino-4,6-dinitrotoluene; 2,4-Diamino-6-nitrotoluene; 2,6-Diamino-4-nitrotoluene; 2-Amino-4-nitrotoluene; 2,4-Diamino-6-hydroxylaminotoluene; 2,4,6-Triaminotoluene; 2,4,6-Trihydroxytoluene; 2,4-Dihydroxylamino-6-nitrotoluene; 4-Amino-2-hydroxylamino-6-nitrotoluene; 4,4',6,6'-Tetranitro-2,2'-azoxytoluene; 2,4',6,6'-Tetranitro-2',4-azoxytoluene; 2,2',6,6'-Tetranitro-4,4'-azoxytoluene; 2-Amino-5-hydroxyl-4-hydroxylamino-6-nitrotoluene; 4-Acetamido-2-amino-6-nitrotoluene; 4-Methyl-5-nitrocatechol; 2-Hydroxy-5-methylquinone; 2,4,5-Trihydroxytoluene; cis,cis-2,4-Dihydroxy-5-methyl-6-oxo-2,4-hexadienoate; 4-Amino-2-nitrotoluene

Related pathways
* Valine, leucine and isoleucine degradation; Toluene degradation
